A KEGG organism pathway
Organism: Lonsdalea populi (Prokaryotes > Bacteria > Enterobacteria > Lonsdalea)
Projected from a reference pathway through KEGG orthologs, so not all of it need apply to this organism.

## Reactions
D-Ornithine <=> 5-Amino-2-oxopentanoic acid. D-Ornithine + 2-Oxo acid <=> 5-Amino-2-oxopentanoic acid + D-Amino acid (R02459, EC 2.6.1.21). Catalysed by D-alanine transaminase: I6N93_11405.
D-Arginine <=> 5-Guanidino-2-oxopentanoate. D-Arginine + 2-Oxo acid <=> 5-Guanidino-2-oxopentanoate + D-Amino acid (R02924, EC 2.6.1.21). Catalysed by D-alanine transaminase: I6N93_11405.
L-Alanine <=> D-Alanine (R00401, EC 5.1.1.1). Catalysed by alanine racemase: alr (I6N93_02655).
D-Alanine <=> Pyruvate. D-Alanine + 2-Oxoglutarate <=> Pyruvate + D-Glutamate (R01148, EC 2.6.1.21). Catalysed by D-alanine transaminase: I6N93_11405.
D-Alanine => D-Alanyl-D-alanine. ATP + 2 D-Alanine <=> ADP + Orthophosphate + D-Alanyl-D-alanine (R01150, EC 6.3.2.4). Catalysed by D-alanine-D-alanine ligase: I6N93_02445, ddlA (I6N93_13435).
D-Alanine <=> Pyruvate. D-Amino acid + Pyruvate <=> 2-Oxo acid + D-Alanine (R01344, EC 2.6.1.21). Catalysed by D-alanine transaminase: I6N93_11405.
D-Alanine => O-D-Alanyl-poly(ribitol phosphate). ATP + D-Alanine + Poly(ribitol phosphate) <=> AMP + Diphosphate + O-D-Alanyl-poly(ribitol phosphate) (R02718, EC 6.1.1.13). Catalysed by D-alanine--poly(phosphoribitol) ligase subunit 1: I6N93_03670, I6N93_03675.
D-Glutamine => D-Glutamate. D-Glutamine + H2O <=> D-Glutamate + Ammonia (R01579, EC 3.5.1.2). Catalysed by glutaminase: glsB (I6N93_07790).
D-Glutamate => UDP-N-acetylmuramoyl-L-alanyl-D-glutamate. ATP + UDP-N-acetylmuramoyl-L-alanine + D-Glutamate <=> ADP + Orthophosphate + UDP-N-acetylmuramoyl-L-alanyl-D-glutamate (R02783, EC 6.3.2.9). Catalysed by UDP-N-acetylmuramoylalanine--D-glutamate ligase: murD (I6N93_02425).
D-Glutamate => N-Acetyl-D-glutamate. D-Glutamate + Acetyl-CoA <=> N-Acetyl-D-glutamate + CoA (R13096, EC 2.3.1.-). Catalysed by D-glutamate N-acetyltransferase: I6N93_00465, I6N93_11395.
N-Acetyl-D-glutamate <=> N-Acetyl-L-glutamate (R13097, EC 5.1.1.25). Catalysed by L-Ala-D/L-Glu epimerase / N-acetyl-D-glutamate racemase: ycjG (I6N93_00460), ycjG (I6N93_11400).
L-Glutamate <=> D-Glutamate (R00260, EC 5.1.1.3). Catalysed by glutamate racemase: murI (I6N93_16100).
D-Phenylalanine <=> Phenylpyruvate. D-Phenylalanine + 2-Oxoglutarate <=> Phenylpyruvate + D-Glutamate (R01582, EC 2.6.1.21). Catalysed by D-alanine transaminase: I6N93_11405.
LL-2,6-Diaminoheptanedioate <=> meso-2,6-Diaminoheptanedioate (R02735, EC 5.1.1.7). Catalysed by diaminopimelate epimerase: dapF (I6N93_01040).
meso-2,6-Diaminoheptanedioate => L-Lysine. meso-2,6-Diaminoheptanedioate <=> L-Lysine + CO2 (R00451, EC 4.1.1.20). Catalysed by diaminopimelate decarboxylase: lysA (I6N93_02690), lysA (I6N93_03700).
D-Lysine => 6-Amino-2-oxohexanoate. D-Lysine + 2-Oxo acid <=> 6-Amino-2-oxohexanoate + D-Amino acid (R02851, EC 2.6.1.21). Catalysed by D-alanine transaminase: I6N93_11405.

The pathway described above: D-Amino acid metabolism - Lonsdalea populi
KEGG pathway lpop00470
Class: Metabolism > Metabolism of other amino acids
